Organism: Oryza sativa ssp. indica
Source: MapMan bin assignment (PLAZA 5.0)

Component KNOLLE (1):
OsR498G0307007300.01

Component NPSN11 (1):
OsR498G0613303400.01

Component SYP71 (3):
OsR498G0917242500.01 OsR498G0101782000.01 OsR498G0511311300.01

Component VAMP721/VAMP722 (5):
OsR498G0305284300.01, OsR498G0307227300.01, OsR498G0713681100.01, OsR498G0713886300.01, OsR498G1222185500.01

MapMan bin: Cell cycle organisation > cytokinesis > cell-plate formation > SNARE cell-plate vesicle fusion complex
Identifier: 13.4.2.3
Parent bin: Cell cycle organisation > cytokinesis > cell-plate formation
Child terms with annotated genes: Cell cycle organisation > cytokinesis > cell-plate formation > SNARE cell-plate vesicle fusion complex > Qa-SNARE component KNOLLE (1); Cell cycle organisation > cytokinesis > cell-plate formation > SNARE cell-plate vesicle fusion complex > Qb-SNARE component NPSN11 (1); Cell cycle organisation > cytokinesis > cell-plate formation > SNARE cell-plate vesicle fusion complex > Qc-SNARE component SYP71 (3); Cell cycle organisation > cytokinesis > cell-plate formation > SNARE cell-plate vesicle fusion complex > R-SNARE component VAMP721/VAMP722 (5)
